Hypericibacter-adhaerens (paromita98/RECONSTRUCTION-OF-GENOME-SCALE-METABOLIC-MODEL): L-isoleucine biosynthesis II
Organism: Hypericibacter adhaerens
16 reactions and 13 genes.

1. L-Leucine:2-oxoglutarate aminotransferase (rxn00806_c0), EC 2.6.1.42
   2-Oxoglutarate + L-Leucine <=> L-Glutamate + 4MOP  (cytosol)
   Genes: NZ_CP042582_1_1066852_1067685
   KEGG R01090; MetaNetX MNXR96229

2. L-Valine:2-oxoglutarate aminotransferase (rxn00903_c0), EC 2.6.1.42
   2-Oxoglutarate + L-Valine <=> L-Glutamate + 3-Methyl-2-oxobutanoate  (cytosol)
   Genes: NZ_CP042582_1_1066852_1067685
   KEGG R01214; MetaNetX MNXR96230

3. L-Isoleucine:2-oxoglutarate aminotransferase (rxn01575_c0), EC 2.6.1.42
   2-Oxoglutarate + L-Isoleucine <=> L-Glutamate + 3MOP  (cytosol)
   Genes: NZ_CP042582_1_1066852_1067685
   KEGG R02199; MetaNetX MNXR96228

4. 2,3-Dihydroxy-3-methylbutanoate hydro-lyase (rxn00898_c0), EC 4.2.1.9
   2,3-Dihydroxy-isovalerate => H2O + 3-Methyl-2-oxobutanoate  (cytosol)
   Genes: NZ_CP042582_1_2320222_2321865 or NZ_CP042582_1_3165393_3163669 or NZ_CP042582_1_4397111_4395276
   KEGG R01209; MetaNetX MNXR106867

5. (R)-2-Methylmalate hydro-lyase (rxn02749_c0), EC 4.2.1.35
   D-Citramalate <=> H2O + Citraconate  (cytosol)
   Genes: NZ_CP042582_1_5258157_5257540 and NZ_CP042582_1_5263547_5262153
   KEGG R03896; MetaNetX MNXR108509

6. (R)-2,3-Dihydroxy-3-methylbutanoate hydro-lyase (rxn15467_c0), EC 4.2.1.9
   (2R)-2,3-dihydroxy-3-methylbutanoate => H2O + 3-Methyl-2-oxobutanoate  (cytosol)
   Genes: NZ_CP042582_1_2320222_2321865 or NZ_CP042582_1_3165393_3163669 or NZ_CP042582_1_4397111_4395276

7. pyruvate:pyruvate acetaldehydetransferase (decarboxylating) (rxn00003_c0), EC 2.2.1.6, 4.1.3.18
   H+ + 2 Pyruvate => CO2 + ALCTT  (cytosol)
   Genes: NZ_CP042582_1_1011603_1009966 or NZ_CP042582_1_1336927_1335323 or NZ_CP042582_1_1374191_1375942 or NZ_CP042582_1_2147610_2146015 or NZ_CP042582_1_2844001_2845590
   KEGG R00006; MetaNetX MNXR106335

8. 2-Acetolactate pyruvate-lyase (carboxylating) (rxn02185_c0), EC 2.2.1.6, 4.1.3.18
   ALCTT + TPP <=> Pyruvate + 2-Hydroxyethyl-ThPP  (cytosol)
   Genes: NZ_CP042582_1_1011603_1009966 or NZ_CP042582_1_1336927_1335323 or NZ_CP042582_1_1374191_1375942 or NZ_CP042582_1_2147610_2146015 or NZ_CP042582_1_2844001_2845590
   KEGG R03050; MetaNetX MNXR107912

9. pyruvate:thiamin diphosphate acetaldehydetransferase (decarboxylating) (rxn00011_c0), EC 2.2.1.6, 4.1.3.18
   H+ + Pyruvate + TPP => CO2 + 2-Hydroxyethyl-ThPP  (cytosol)
   Genes: (NZ_CP042582_1_1011603_1009966 or NZ_CP042582_1_1336927_1335323 or NZ_CP042582_1_1374191_1375942 or NZ_CP042582_1_2147610_2146015 or NZ_CP042582_1_2844001_2845590) and NZ_CP042582_1_2492774_2493724
   KEGG R00014; MetaNetX MNXR102428

10. (S)-2-Aceto-2-hydroxybutanoate pyruvate-lyase (carboxylating) (rxn03194_c0), EC 2.2.1.6, 4.1.3.18
   2-Hydroxyethyl-ThPP + 2-Oxobutyrate <=> TPP + 2-Aceto-2-hydroxybutanoate  (cytosol)
   Genes: NZ_CP042582_1_1011603_1009966 or NZ_CP042582_1_1336927_1335323 or NZ_CP042582_1_1374191_1375942 or NZ_CP042582_1_2147610_2146015 or NZ_CP042582_1_2844001_2845590

11. (S)-2-Acetolactate pyruvate-lyase (carboxylating) (rxn15491_c0), EC 2.2.1.6, 4.1.3.18
   TPP + (2S)-2-hydroxy-2-methyl-3-oxobutanoate <=> Pyruvate + 2-Hydroxyethyl-ThPP  (cytosol)
   Genes: NZ_CP042582_1_1011603_1009966 or NZ_CP042582_1_1336927_1335323 or NZ_CP042582_1_1374191_1375942 or NZ_CP042582_1_2147610_2146015 or NZ_CP042582_1_2844001_2845590

12. pyruvate:2-oxobutanoate acetaldehydetransferase (decarboxylating) (rxn08043_c0), EC 2.2.1.6, 4.1.3.18
   H+ + Pyruvate + 2-Oxobutyrate => CO2 + 2-Aceto-2-hydroxybutanoate  (cytosol)
   Genes: NZ_CP042582_1_1011603_1009966 or NZ_CP042582_1_1336927_1335323 or NZ_CP042582_1_1374191_1375942 or NZ_CP042582_1_2147610_2146015 or NZ_CP042582_1_2844001_2845590

13. ketol-acid reductoisomerase (2-Acetolactate) (rxn08764_c0), EC 1.1.1.86, 1.1.1.89
   H+ + NADPH + 2-Aceto-2-hydroxybutanoate <=> NADP + 2,3-Dihydroxy-3-methylvalerate  (cytosol)
   Genes: NZ_CP042582_1_1376632_1377648

14. (R)-2,3-Dihydroxy-3-methylpentanoate hydro-lyase (rxn03437_c0), EC 4.2.1.9
   2,3-Dihydroxy-3-methylvalerate => H2O + 3MOP  (cytosol)
   Genes: NZ_CP042582_1_2320222_2321865 or NZ_CP042582_1_3165393_3163669 or NZ_CP042582_1_4397111_4395276

15. dihydroxy-acid dehydratase (2,3-dihydroxy-3-methylpentanoate) (rxn09889_c0), EC 4.2.1.9
   2,3-Dihydroxy-3-methylvalerate => H2O + (R)-2-Oxo-3-methylpentanoate  (cytosol)
   Genes: NZ_CP042582_1_2320222_2321865 or NZ_CP042582_1_3165393_3163669 or NZ_CP042582_1_4397111_4395276

16. pyruvate:pyruvate acetaldehydetransferase (decarboxylating) (rxn15021_c0), EC 2.2.1.6, 4.1.3.18
   H+ + 2 Pyruvate => CO2 + (2S)-2-hydroxy-2-methyl-3-oxobutanoate  (cytosol)
   Genes: NZ_CP042582_1_1011603_1009966 or NZ_CP042582_1_1336927_1335323 or NZ_CP042582_1_1374191_1375942 or NZ_CP042582_1_2147610_2146015 or NZ_CP042582_1_2844001_2845590